2838470.7 (emmamglass/ProbioticsAndWomensHealth): fatty acid beta-oxidation II (peroxisome)
Organism: Candidatus Bacteroides intestinigallinarum
3 reactions and 3 genes.
The model file names no subsystems; reactions are grouped by the subsystem or pathway that their identifiers have in BiGG, VMH, KEGG or MetaCyc, so a group may be only a fragment of its pathway.
Gene identifiers with a prefix, such as laj:A0128_11770, appear to be sequence matches in KEGG and can belong to other species.

1. Acyl-Coa Oxidase, EC 1.3.3.6
   Myristoyl-CoA + O2 → (2E)-Tetradecenoyl-CoA + H2O2  (cytosol)
   Genes: laj:A0128_11770 or dml:Dmul_11600

2. Acyl-Coa Oxidase, EC 1.3.3.6
   O2 + Palmitoyl-CoA → (2E)-Hexadecenoyl-CoA + H2O2  (cytosol)
   Genes: laj:A0128_11770 or dml:Dmul_11600

3. Acyl-Coa Oxidase, EC 1.3.3.6
   Hexanoyl-CoA + O2 → (2E)-Hexenoyl-CoA + H2O2  (cytosol)
   Genes: laj:A0128_11770 or dml:Dmul_11600 or ctc:CTC_01387

Genes: laj:A0128_11770, dml:Dmul_11600, ctc:CTC_01387